AGORA2 Klebsiella oxytoca ERR2221348: Vitamin B2 metabolism
Organism: Klebsiella oxytoca ERR2221348
13 reactions and 13 genes.
Reactions are grouped by the subsystem they have in other AGORA2 strains.

reaction | equation | compartment | EC | gene rule | PMID
DB4PS: 3,4-Dihydroxy-2-butanone-4-phosphate synthase | D-ribulose 5-phosphate(2-) => 3,4-dihydroxy-2-butanone 4-phosphate + Formate + proton | cytoplasm | 4.1.99.12 | ERR2221348.contigs.RAST.CDS.2752 and ERR2221348.contigs.RAST.CDS.3465 | -
RBFSa: riboflavin synthase | 4-(1-D-Ribitylamino)-5-aminouracil + 3,4-dihydroxy-2-butanone 4-phosphate => 6,7-Dimethyl-8-(1-D-ribityl)lumazine + 2 Water + hydrogenphosphate | cytoplasm | 2.5.1.9 | ERR2221348.contigs.RAST.CDS.5007 | -
RBFSb: riboflavin synthase | 2 6,7-Dimethyl-8-(1-D-ribityl)lumazine => 4-(1-D-Ribitylamino)-5-aminouracil + Riboflavin | cytoplasm | 2.5.1.9 | ERR2221348.contigs.RAST.CDS.3968 | -
RBFK: Riboflavin Kinase | ATP + Riboflavin => ADP + FMN + proton | cytoplasm | 2.7.1.26 | ERR2221348.contigs.RAST.CDS.187 and ERR2221348.contigs.RAST.CDS.187 | -
FMNAT: FMN Adenylyltransferase | ATP + FMN + proton => Flavin adenine dinucleotide oxidized + Diphosphate | cytoplasm | 2.7.7.2 | ERR2221348.contigs.RAST.CDS.187 and ERR2221348.contigs.RAST.CDS.187 | -
FMNRx: FMN reductase | FMN + proton + Nicotinamide adenine dinucleotide - reduced => Reduced FMN + Nicotinamide adenine dinucleotide | cytoplasm | 1.5.1.29 | ERR2221348.contigs.RAST.CDS.1375 | -
FERO: Ferroxidase | 4 Fe2+ + 4 proton + O2 => 4 Fe3+ + 2 Water | cytoplasm | 1.16.3.1 | ERR2221348.contigs.RAST.CDS.636 | -
GTPCII: GTP cyclohydrolase II | GTP + 3 Water => 2,5-Diamino-6-hydroxy-4-(5-phosphoribosylamino)-pyrimidine + Formate + 2 proton + Diphosphate | cytoplasm | 3.5.4.25 | ERR2221348.contigs.RAST.CDS.2752 | -
DHPPDA: diaminohydroxyphosphoribosylaminopyrimidine deaminase | 2,5-Diamino-6-hydroxy-4-(5-phosphoribosylamino)-pyrimidine + Water + proton => 5-Amino-6-(5-phosphoribosylamino)uracil + Ammonium | cytoplasm | 3.5.4.26 | ERR2221348.contigs.RAST.CDS.5008 and ERR2221348.contigs.RAST.CDS.5008 | -
APRAUR: 5-amino-6-(5-phosphoribosylamino)uracil reductase | 5-Amino-6-(5-phosphoribosylamino)uracil + proton + Nicotinamide adenine dinucleotide phosphate - reduced => 5-Amino-6-(5-phosphoribitylamino)uracil + Nicotinamide adenine dinucleotide phosphate | cytoplasm | 1.1.1.193 | ERR2221348.contigs.RAST.CDS.5008 | -
PMDPHT: pyrimidine phosphatase | 5-Amino-6-(5-phosphoribitylamino)uracil + Water => 4-(1-D-Ribitylamino)-5-aminouracil + hydrogenphosphate | cytoplasm | 3.1.3.- | - | -
GTPDPK: GTP diphosphokinase | ATP + GTP => AMP + Guanosine 3-diphosphate 5-triphosphate + proton | cytoplasm | 2.7.6.5 | ERR2221348.contigs.RAST.CDS.5545 or ERR2221348.contigs.RAST.CDS.1822 | -
NTD5_a: 5-Nucleotidase (dTMP) | Water + NMN => hydrogenphosphate + N-Ribosylnicotinamide | cytoplasm | 3.1.3.35, 3.1.3.5, 3.1.3.89 | ERR2221348.contigs.RAST.CDS.4888 or ERR2221348.contigs.RAST.CDS.880 or ERR2221348.contigs.RAST.CDS.3039 | -

Genes: ERR2221348.contigs.RAST.CDS.5008, ERR2221348.contigs.RAST.CDS.2752, ERR2221348.contigs.RAST.CDS.3465, ERR2221348.contigs.RAST.CDS.636, ERR2221348.contigs.RAST.CDS.187, ERR2221348.contigs.RAST.CDS.1375, ERR2221348.contigs.RAST.CDS.5545, ERR2221348.contigs.RAST.CDS.1822, ERR2221348.contigs.RAST.CDS.4888, ERR2221348.contigs.RAST.CDS.880, ERR2221348.contigs.RAST.CDS.3039, ERR2221348.contigs.RAST.CDS.5007, ERR2221348.contigs.RAST.CDS.3968